Carbon fixation pathways in prokaryotes - Deinococcus deserti
KEGG pathway ddr00720
Organism: Deinococcus deserti (Prokaryotes > Bacteria > Deinococcota > Deinococcus)
Projected from a reference pathway through KEGG orthologs, so not all of it need apply to this organism.
Class: Metabolism > Energy metabolism

Carbon fixation is an important pathway for autotrophs living in various environments. Plants and cyanobacteria fix CO2 as organic compounds using solar energy mainly by the reductive pentose phosphate cycle (also called Calvin cycle, Calvin-Benson cycle, or Calvin-Benson-Bassham cycle). There are, at least, five additional carbon fixation pathways known to exist in autotrophic bacteria and archaea, which differ in reducing compounds, energy source, and oxygen sensitivity of enzymes. (i) The reductive citric acid cycle (Arnon-Buchanan cycle) is found in microaerophiles and anaerobes, such as green sulfur bacteria. In one complete turn of this cycle, four molecules of CO2 are fixed by the enzymes that are sensitive to oxygen, resulting in the production of one molecule of oxaloacetate, which is itself an intermediate of the cycle. (ii) The reductive acetyl-CoA pathway (Wood-Ljungdahl pathway) is found in strictly anaerobic bacteria and archaea (Proteobacteria, Planctomycetes, Spirochaetes, and Euryarchaeota), some of which are methane-forming. A bifunctional enzyme, carbon monoxide dehydrogenase/acetyl-CoA synthase, catalyzes the reactions from CO2 to CO and from CO2 to a methyl group, and then to generate acetyl-CoA. (iii) The 3-hydroxypropionate bicycle is found in some green non-sulphur bacteria of the family Chloroflexaceae. In one complete turn of this bicycle, three molecules of bicarbonate are converted into one molecule of pyruvate. In addition, this bicycle provides the secondary benefit of useful intermediates for biosynthesis: acetyl-CoA, glyoxylate, and succinyl-CoA. (iv) The hydroxypropionate-hydroxybutyrate cycle is found in aerobic Crenarchaeota, Acidianus, Metallosphaera, and Sulfolobales. Some of the intermediates and the carboxylation reactions are the same as in the 3-hydroxypropionate bicycle. One complete turn of this cycle generates two molecules of acetyl-CoA, one of which is reutilized in the the cycle and the other is removed for cell material biosynthesis. (v) The dicarboxylate-hydroxybutyrate cycle was named after its intermediates: succinate (a kind of dicarboxylate) and hydroxybutyrate. This cycle has been found only in Ignicoccus hospitals, a strictly anaerobic hyperthermophilic archaea. Recent genome study suggests that this cycle may exist in Desulfurococcales (to which Ignicoccus belongs) and Thermoproteales (a taxon close to the origin of archaea). The first half of the cycle, from acetyl-CoA to succinate-CoA, corresponds to the reductive citric acid cycle and the latter half of the cycle, from succinate-CoA to two molecules of acetyl-CoA, corresponds to the hydroxypropionate-hydroxybutyrate cycle.

Phosphate acetyltransferase-acetate kinase pathway, acetyl-CoA => acetate (module M00579, complete in this genome):
(1) Acetyl-CoA <=> Acetyl phosphate. Acetyl-CoA + Orthophosphate <=> CoA + Acetyl phosphate (R00230, EC 2.3.1.8). Catalysed by phosphate acetyltransferase: Deide_23230.
(2) Acetyl phosphate <=> Acetate. ATP + Acetate <=> ADP + Acetyl phosphate (R00315, EC 2.7.2.1). Catalysed by acetate kinase: ackA (Deide_23220).

Reductive citrate cycle (Arnon-Buchanan cycle) (module M00173, partly present):
(1) Acetyl-CoA => Pyruvate. Reaction R01196 or R10866. No gene is listed for this step.
(2) Pyruvate => Phosphoenolpyruvate. ATP + Pyruvate + H2O <=> AMP + Phosphoenolpyruvate + Orthophosphate (R00199, EC 2.7.9.2). Catalysed by pyruvate, water dikinase: ppsA (Deide_17060).
(3) Phosphoenolpyruvate => Oxaloacetate. Orthophosphate + Oxaloacetate <=> H2O + Phosphoenolpyruvate + CO2 (R00345, EC 4.1.1.31). Catalysed by phosphoenolpyruvate carboxylase: Deide_08820.
(4) Oxaloacetate => (S)-Malate. (S)-Malate + NAD+ <=> Oxaloacetate + NADH + H+ (R00342, EC 1.1.1.37). Catalysed by malate dehydrogenase: mdh (Deide_20240).
(5) (S)-Malate <=> Fumarate. (S)-Malate <=> Fumarate + H2O (R01082, EC 4.2.1.2). Catalysed by fumarate hydratase, class II: fumC (Deide_23050).
(6) Fumarate <=> Succinate. Quinone + Succinate <=> Hydroquinone + Fumarate (R02164, EC 1.3.5.1). Catalysed by succinate dehydrogenase flavoprotein subunit: Deide_12450; succinate dehydrogenase iron-sulfur subunit: Deide_12460; succinate dehydrogenase cytochrome b subunit: Deide_12430; succinate dehydrogenase membrane anchor subunit: Deide_12440.
(7) Succinate => Succinyl-CoA. ATP + Succinate + CoA <=> ADP + Orthophosphate + Succinyl-CoA (R00405, EC 6.2.1.5). Catalysed by succinyl-CoA synthetase alpha subunit: Deide_11700; succinyl-CoA synthetase beta subunit: Deide_11710.
(8) Succinyl-CoA => 2-Oxoglutarate. Reaction R01197. No gene is listed for this step.
(9) 2-Oxoglutarate => Isocitrate. Isocitrate + NADP+ <=> 2-Oxoglutarate + CO2 + NADPH + H+ (R00267, EC 1.1.1.42). Catalysed by isocitrate dehydrogenase: Deide_13580.
(10) Isocitrate => cis-Aconitate. Isocitrate <=> cis-Aconitate + H2O (R01900, EC 4.2.1.3). Catalysed by aconitate hydratase: acn (Deide_07920).
(11) cis-Aconitate => Citrate. Citrate <=> cis-Aconitate + H2O (R01325, EC 4.2.1.3). Catalysed by aconitate hydratase: acn.
(12) Citrate => (3S)-Citryl-CoA. Reaction R01322. No gene is listed for this step.
(13) (3S)-Citryl-CoA => Oxaloacetate + Acetyl-CoA. Reaction R00354. No gene is listed for this step.

Further reactions:
Acetyl-CoA => Malonyl-CoA. ATP + Acetyl-CoA + HCO3- <=> ADP + Orthophosphate + Malonyl-CoA (R00742, EC 6.4.1.2). Catalysed by acetyl-CoA carboxylase, biotin carboxylase subunit: accC (Deide_03280); acetyl-CoA carboxylase carboxyl transferase subunit alpha: accA (Deide_01700); acetyl-CoA carboxylase carboxyl transferase subunit beta: Deide_01710; acetyl-CoA carboxylase biotin carboxyl carrier protein: accB (Deide_03290).
(S)-Methylmalonyl-CoA => (R)-Methylmalonyl-CoA. (R)-Methylmalonyl-CoA <=> (S)-Methylmalonyl-CoA (R02765, EC 5.1.99.1). Catalysed by methylmalonyl-CoA/ethylmalonyl-CoA epimerase: Deide_16310.
(R)-Methylmalonyl-CoA <=> Succinyl-CoA (R00833, EC 5.4.99.2). Catalysed by methylmalonyl-CoA mutase: Deide_08100; methylmalonyl-CoA mutase, N-terminal domain: Deide_11350; methylmalonyl-CoA mutase, C-terminal domain: Deide_15650.
Acetoacetyl-CoA => Acetyl-CoA. 2 Acetyl-CoA <=> CoA + Acetoacetyl-CoA (R00238, EC 2.3.1.9). Catalysed by acetyl-CoA C-acetyltransferase: phbA (Deide_01560), Deide_16670.
10-Formyltetrahydrofolate => 5,10-Methenyltetrahydrofolate. 5,10-Methenyltetrahydrofolate + H2O <=> 10-Formyltetrahydrofolate + H+ (R01655, EC 3.5.4.9). Catalysed by methylenetetrahydrofolate dehydrogenase (NADP+) / methenyltetrahydrofolate cyclohydrolase: Deide_12261, folD (Deide_16010).
5,10-Methenyltetrahydrofolate => 5,10-Methylenetetrahydrofolate. 5,10-Methylenetetrahydrofolate + NADP+ <=> 5,10-Methenyltetrahydrofolate + NADPH (R01220, EC 1.5.1.5). Catalysed by methylenetetrahydrofolate dehydrogenase (NADP+) / methenyltetrahydrofolate cyclohydrolase: Deide_12261, folD.
Acetate => Acetyl-CoA. ATP + Acetate + CoA <=> AMP + Diphosphate + Acetyl-CoA (R00235, EC 6.2.1.1). Catalysed by acetyl-CoA synthetase: acsA (Deide_05990), acsA (Deide_23060).

Modules complete in this genome:
Phosphate acetyltransferase-acetate kinase pathway, acetyl-CoA => acetate (M00579)
